MapMan bin: Multi-process regulation > ppGpp (hyperphosphorylated guanylate) signalling > ppGpp synthetase (CRSH)
Species: Malus domestica
Database: MapMan bin assignment (PLAZA 5.0)
Identifier: 27.13.1
Parent bin: Multi-process regulation > ppGpp (hyperphosphorylated guanylate) signalling

Genes assigned to this bin (1):
- MD13G1139600
